Valine, leucine and isoleucine degradation - Rhizobium rhizogenes K84
KEGG pathway ara00280
Organism: Rhizobium rhizogenes K84 (Prokaryotes > Bacteria > Alphaproteobacteria > Rhizobium)
Projected from a reference pathway through KEGG orthologs, so not all of it need apply to this organism.
Class: Metabolism > Amino acid metabolism

## Propanoyl-CoA metabolism, propanoyl-CoA => succinyl-CoA (module M00741, complete in this genome)
Step 1: Propanoyl-CoA => (S)-Methylmalonyl-CoA. ATP + Propanoyl-CoA + HCO3- <=> ADP + Orthophosphate + (S)-Methylmalonyl-CoA (R01859, EC 6.4.1.3). Catalysed by propionyl-CoA carboxylase alpha subunit: Arad_2508; propionyl-CoA carboxylase beta subunit: pccB (Arad_2516); acetyl-CoA/propionyl-CoA/long-chain acyl-CoA carboxylase, biotin carboxylase, biotin carboxyl carrier protein: accCch (Arad_8585).
Step 2: (S)-Methylmalonyl-CoA <=> (R)-Methylmalonyl-CoA. (R)-Methylmalonyl-CoA <=> (S)-Methylmalonyl-CoA (R02765, EC 5.1.99.1). Catalysed by methylmalonyl-CoA/ethylmalonyl-CoA epimerase: Arad_1868.
Step 3: (R)-Methylmalonyl-CoA <=> Succinyl-CoA (R00833, EC 5.4.99.2). Catalysed by methylmalonyl-CoA mutase: bhbA (Arad_1385), bhbA (Arad_1386).

## Leucine degradation, leucine => acetoacetate + acetyl-CoA (module M00036, partly present)
Step 1: L-Leucine <=> 4-Methyl-2-oxopentanoate. L-Leucine + 2-Oxoglutarate <=> 4-Methyl-2-oxopentanoate + L-Glutamate (R01090, EC 2.6.1.42). Catalysed by branched-chain amino acid aminotransferase: ilvE1 (Arad_1408), Arad_7347, ilvE (Arad_9740).
Step 2: 4-Methyl-2-oxopentanoate + Enzyme N6-(lipoyl)lysine => [Dihydrolipoyllysine-residue (2-methylpropanoyl)transferase] S-(3-methylbutanoyl)dihydrolipoyllysine. 4-Methyl-2-oxopentanoate + Thiamin diphosphate <=> 3-Methyl-1-hydroxybutyl-ThPP + CO2 (R07601, EC 1.2.4.4). Catalysed by 2-oxoisovalerate dehydrogenase E1 component: bkdA2 (Arad_3395). Then: 3-Methyl-1-hydroxybutyl-ThPP + Enzyme N6-(lipoyl)lysine <=> [Dihydrolipoyllysine-residue (2-methylpropanoyl)transferase] S-(3-methylbutanoyl)dihydrolipoyllysine + Thiamin diphosphate (R07602, EC 1.2.4.4). Catalysed by 2-oxoisovalerate dehydrogenase E1 component: bkdA2.
Step 3: [Dihydrolipoyllysine-residue (2-methylpropanoyl)transferase] S-(3-methylbutanoyl)dihydrolipoyllysine => 3-Methylbutanoyl-CoA + Enzyme N6-(dihydrolipoyl)lysine. Reaction R04097. No gene is listed for this step.
Step 4: Enzyme N6-(dihydrolipoyl)lysine => Enzyme N6-(lipoyl)lysine. Enzyme N6-(dihydrolipoyl)lysine + NAD+ <=> Enzyme N6-(lipoyl)lysine + NADH + H+ (R07618, EC 1.8.1.4). Catalysed by dihydrolipoyl dehydrogenase: lpdA (Arad_2251), lpdA (Arad_4324).
Step 5: From the product of step 3: 3-Methylbutanoyl-CoA => 3-Methylcrotonyl-CoA. 3-Methylbutanoyl-CoA + FAD <=> 3-Methylcrotonyl-CoA + FADH2 (R04095, EC 1.3.8.4, 1.3.8.7). Catalysed by acyl-CoA dehydrogenase: acd2 (Arad_4635), Arad_9261; isovaleryl-CoA dehydrogenase: ivdH (Arad_1373).
Step 6: 3-Methylcrotonyl-CoA => 3-Methylglutaconyl-CoA. ATP + 3-Methylcrotonyl-CoA + HCO3- <=> ADP + Orthophosphate + 3-Methylglutaconyl-CoA (R04138, EC 6.4.1.4). Catalysed by 3-methylcrotonyl-CoA carboxylase alpha subunit: Arad_1376; 3-methylcrotonyl-CoA carboxylase beta subunit: mccA (Arad_1374).
Step 7: 3-Methylglutaconyl-CoA <=> (S)-3-Hydroxy-3-methylglutaryl-CoA. (S)-3-Hydroxy-3-methylglutaryl-CoA <=> 3-Methylglutaconyl-CoA + H2O (R02085, EC 4.2.1.18). Catalysed by methylglutaconyl-CoA hydratase: fadB1 (Arad_1378).
Step 8: (S)-3-Hydroxy-3-methylglutaryl-CoA => Acetoacetate. (S)-3-Hydroxy-3-methylglutaryl-CoA <=> Acetyl-CoA + Acetoacetate (R01360, EC 4.1.3.4). Catalysed by hydroxymethylglutaryl-CoA lyase: pyc (Arad_1377).

## Further reactions
* 3-Methyl-2-oxobutanoic acid + Thiamin diphosphate => 2-Methyl-1-hydroxypropyl-ThPP. 3-Methyl-2-oxobutanoic acid + Thiamin diphosphate <=> 2-Methyl-1-hydroxypropyl-ThPP + CO2 (R07599, EC 1.2.4.4). Catalysed by 2-oxoisovalerate dehydrogenase E1 component: bkdA2.
* 2-Methyl-1-hydroxypropyl-ThPP + Enzyme N6-(lipoyl)lysine <=> [Dihydrolipoyllysine-residue (2-methylpropanoyl)transferase] S-(2-methylpropanoyl)dihydrolipoyllysine + Thiamin diphosphate (R07600, EC 1.2.4.4). Catalysed by 2-oxoisovalerate dehydrogenase E1 component: bkdA2.
* (S)-3-Methyl-2-oxopentanoic acid + Thiamin diphosphate => 2-Methyl-1-hydroxybutyl-ThPP. (S)-3-Methyl-2-oxopentanoic acid + Thiamin diphosphate <=> 2-Methyl-1-hydroxybutyl-ThPP + CO2 (R07603, EC 1.2.4.4). Catalysed by 2-oxoisovalerate dehydrogenase E1 component: bkdA2.
* Enzyme N6-(lipoyl)lysine + 2-Methyl-1-hydroxybutyl-ThPP => [Dihydrolipoyllysine-residue (2-methylpropanoyl)transferase] S-(2-methylbutanoyl)dihydrolipoyllysine + Thiamin diphosphate. 2-Methyl-1-hydroxybutyl-ThPP + Enzyme N6-(lipoyl)lysine <=> [Dihydrolipoyllysine-residue (2-methylpropanoyl)transferase] S-(2-methylbutanoyl)dihydrolipoyllysine + Thiamin diphosphate (R07604, EC 1.2.4.4). Catalysed by 2-oxoisovalerate dehydrogenase E1 component: bkdA2.
* (S)-2-Methylbutanoyl-CoA => 2-Methylbut-2-enoyl-CoA. (S)-2-Methylbutanoyl-CoA + Acceptor <=> 2-Methylbut-2-enoyl-CoA + Reduced acceptor (R03172, EC 1.3.8.7). Catalysed by acyl-CoA dehydrogenase: acd2, Arad_9261.
* 2-Methylbut-2-enoyl-CoA => (2S,3S)-3-Hydroxy-2-methylbutanoyl-CoA. (2S,3S)-3-Hydroxy-2-methylbutanoyl-CoA <=> 2-Methylbut-2-enoyl-CoA + H2O (R04204, EC 4.2.1.17). Catalysed by enoyl-CoA hydratase: fadB1 (Arad_0598); 3-hydroxyacyl-CoA dehydrogenase / enoyl-CoA hydratase / 3-hydroxybutyryl-CoA epimerase: fadB2 (Arad_0816).
* (2S,3S)-3-Hydroxy-2-methylbutanoyl-CoA <=> 2-Methylacetoacetyl-CoA. (2S,3S)-3-Hydroxy-2-methylbutanoyl-CoA + NAD+ <=> 2-Methylacetoacetyl-CoA + NADH + H+ (R04203, EC 1.1.1.35). Catalysed by 3-hydroxyacyl-CoA dehydrogenase / enoyl-CoA hydratase / 3-hydroxybutyryl-CoA epimerase: fadB2.
* Acetyl-CoA <=> Acetoacetyl-CoA. 2 Acetyl-CoA <=> CoA + Acetoacetyl-CoA (R00238, EC 2.3.1.9). Catalysed by acetyl-CoA C-acetyltransferase: fadA (Arad_0815), Arad_4554, phbAch (Arad_4682).
* 2-Methylpropanoyl-CoA => 2-Methylprop-2-enoyl-CoA. 2-Methylpropanoyl-CoA + Acceptor <=> 2-Methylprop-2-enoyl-CoA + Reduced acceptor (R02661, EC 1.3.8.7). Catalysed by acyl-CoA dehydrogenase: acd2, Arad_9261.
* 2-Methylprop-2-enoyl-CoA => (S)-3-Hydroxyisobutyryl-CoA. 2-Methylprop-2-enoyl-CoA + H2O <=> (S)-3-Hydroxyisobutyryl-CoA (R04224, EC 4.2.1.17). Catalysed by enoyl-CoA hydratase: fadB1; 3-hydroxyacyl-CoA dehydrogenase / enoyl-CoA hydratase / 3-hydroxybutyryl-CoA epimerase: fadB2.
* (S)-3-Hydroxyisobutyrate <=> (S)-Methylmalonate semialdehyde. (S)-3-Hydroxyisobutyrate + NAD+ <=> (S)-Methylmalonate semialdehyde + NADH + H+ (R05066, EC 1.1.1.31). Catalysed by 3-hydroxyisobutyrate dehydrogenase: mmsB (Arad_0837).
* (S)-Methylmalonate semialdehyde => Methylmalonate. (S)-Methylmalonate semialdehyde + NAD+ + H2O <=> Methylmalonate + NADH + H+ (R03869, EC 1.2.1.3). Catalysed by aldehyde dehydrogenase (NAD+): Arad_12216, Arad_4484, Arad_8238, Arad_9168.
* Methylmalonate => (R)-Methylmalonyl-CoA. Methylmalonate + CoA + ATP <=> (R)-Methylmalonyl-CoA + AMP + Diphosphate (R03383, EC 6.2.1.-). Catalysed by malonyl-CoA/methylmalonyl-CoA synthetase: matB (Arad_8827).
* 3-Methylcrotonyl-CoA <=> 3-Hydroxyisovaleryl-CoA. 3-Hydroxyisovaleryl-CoA <=> 3-Methylcrotonyl-CoA + H2O (R04137, EC 4.2.1.17). Catalysed by enoyl-CoA hydratase: fadB1; 3-hydroxyacyl-CoA dehydrogenase / enoyl-CoA hydratase / 3-hydroxybutyryl-CoA epimerase: fadB2.
* Acetoacetate => Acetoacetyl-CoA. ATP + Acetoacetate + CoA <=> AMP + Diphosphate + Acetoacetyl-CoA (R01357, EC 6.2.1.16). Catalysed by acetoacetyl-CoA synthetase: Arad_0962.
* L-Valine <=> 3-Methyl-2-oxobutanoic acid. L-Valine + 2-Oxoglutarate <=> 3-Methyl-2-oxobutanoic acid + L-Glutamate (R01214, EC 2.6.1.42). Catalysed by branched-chain amino acid aminotransferase: ilvE1, Arad_7347, ilvE.
* 2-Methyl-3-oxopropanoate => Propanoyl-CoA. 2-Methyl-3-oxopropanoate + CoA + NAD+ <=> Propanoyl-CoA + CO2 + NADH + H+ (R00922, EC 1.2.1.27). Catalysed by malonate-semialdehyde dehydrogenase (acetylating) / methylmalonate-semialdehyde dehydrogenase: mmsA (Arad_0974).
* L-Isoleucine <=> (S)-3-Methyl-2-oxopentanoic acid. L-Isoleucine + 2-Oxoglutarate <=> (S)-3-Methyl-2-oxopentanoic acid + L-Glutamate (R02199, EC 2.6.1.42). Catalysed by branched-chain amino acid aminotransferase: ilvE1, Arad_7347, ilvE.
* L-3-Aminoisobutanoate <=> (S)-Methylmalonate semialdehyde. L-Alanine + (S)-Methylmalonate semialdehyde <=> Pyruvate + L-3-Aminoisobutanoate (R04187, EC 2.6.1.18). Catalysed by beta-alanine--pyruvate transaminase: bioA (Arad_3278), Arad_8339.
* L-3-Aminoisobutanoate <=> (S)-Methylmalonate semialdehyde. L-3-Aminoisobutanoate + 2-Oxoglutarate <=> (S)-Methylmalonate semialdehyde + L-Glutamate (R04188, EC 2.6.1.22). Catalysed by 4-aminobutyrate aminotransferase / (S)-3-amino-2-methylpropionate transaminase / 5-aminovalerate transaminase: Arad_4497.

## Other genes on the map
* Arad_2725: 3-hydroxyisobutyrate dehydrogenase protein

## Modules complete in this genome
* Propanoyl-CoA metabolism, propanoyl-CoA => succinyl-CoA (M00741)
